Organism: Coxiella burnetii Dugway 5J108-111, genome GCF_000017105.1 (Gammaproteobacteria); 5 of 8 orthologous groups of one pathway present.

- PlsC, 1-acyl-sn-glycerol-3-phosphate acyltransferase (COG0204; EC 2.3.1.51): CBUD_RS00740 (WP_005770350.1, 296 aa), CBUD_RS00980 (WP_011996459.1, 936 aa), CBUD_RS06390 (WP_005770694.1, 242 aa), CBUD_RS10810 (WP_005769881.1, 300 aa)
- CdsA, CDP-diglyceride synthetase (COG0575; EC 2.7.7.41): CBUD_RS03090 (WP_011996650.1, 272 aa)
- Cls, Phosphatidylserine/phosphatidylglycerophosphate/cardiolipin synthase (COG1502; EC 2.7.8.8): CBUD_RS05405 (WP_010957925.1, 176 aa), CBUD_RS10030 (WP_005769406.1, 391 aa), CBUD_RS10965 (WP_011996314.1, 619 aa)
- Psd, Phosphatidylserine decarboxylase (COG0688; EC 4.1.1.65): CBUD_RS00275 (WP_011996381.1, 282 aa)
- PgsA, Phosphatidylglycerophosphate synthase (COG0558; EC 2.7.8.5): CBUD_RS05055 (WP_011996872.1, 211 aa)
Not found in this genome: PlsB (COG2937), PgpA (COG1267), PgpB (COG0671)

Pathway or system: Phospholipid biosynthesis.
